HNRNPA1L3
Organism: Homo sapiens
Evidence: text mining, prediction, high-throughput screens or automatic expansion of pathway diagrams; not curated as such by hand
Identifier: A0A2R8Y4L2
Protein name: Heterogeneous nuclear ribonucleoprotein A1-like 3

Text-mined or predicted regulation:
- Transcription factors without a cited paper, each regulates transcription of HNRNPA1L3: SIX2 [ReMap, DoRothEA confidence D]

Intercellular roles and location: intracellular